# Cellular respiration > tricarboxylic acid cycle > aconitase (ACO)

Organism: Physcomitrium patens
Source: MapMan bin assignment (MapMan store resource 542)

Genes assigned to this bin (4):
- pp3c15_25560v3.1
- pp3c9_25990v3.1
- pp3c15_25170v3.1
- pp3c1_670v3.1

Identifier: 2.3.2
Parent bin: Cellular respiration > tricarboxylic acid cycle
